3,4-dihydroxybenzoate biosynthesis in Ramularia collo-cygni

Class: Aromatic compound metabolism. Proteins placed by automatic annotation (unreviewed entries).

Sub-pathway: 3,4-dihydroxybenzoate from 3-dehydroquinate
Step 1 of 2: 3-dehydroquinate dehydratase (EC 4.2.1.10). Genes: qutE (RCC_02296, A0A2D3V7X4)
  3-dehydroquinate = 3-dehydroshikimate + H2O [RHEA:21096]
